# Aminobenzoate degradation - Halococcus dombrowskii
KEGG pathway hdo00627
Organism: Halococcus dombrowskii (Prokaryotes > Archaea > Methanobacteriota > Halococcus)
Derived from the reference map by orthology, which does not show that the pathway is active here.
Class: Metabolism > Xenobiotics biodegradation and metabolism

## Reactions
* Benzoyl phosphate => Benzoate. Benzoyl phosphate + H2O <=> Benzoate + Orthophosphate (R01421, EC 3.6.1.7). Catalysed by acylphosphatase: MUK72_11450.
* Vanillate => 3,4-Dihydroxybenzoate. Vanillate + Tetrahydrofolate <=> 3,4-Dihydroxybenzoate + 5-Methyltetrahydrofolate (R10136, EC 2.1.1.341). Catalysed by vanillate/3-O-methylgallate O-demethylase: MUK72_18085.
* 4-Hydroxyphenylglyoxylate => 4-Hydroxybenzaldehyde. 4-Hydroxyphenylglyoxylate <=> 4-Hydroxybenzaldehyde + CO2 (R02672, EC 4.1.1.7). Catalysed by benzoylformate decarboxylase: MUK72_08890.
* alpha-Oxo-benzeneacetic acid => Benzaldehyde. alpha-Oxo-benzeneacetic acid <=> Benzaldehyde + CO2 (R01764, EC 4.1.1.7). Catalysed by benzoylformate decarboxylase: MUK72_08890.
* Benzonitrile => Benzoate. Benzonitrile + 2 H2O <=> Benzoate + Ammonia (R05591, EC 3.5.5.1). Catalysed by nitrilase: MUK72_16230.
* Benzamide => Benzoate. Benzamide + H2O <=> Benzoate + Ammonia (R05590, EC 3.5.1.4). Catalysed by amidase: MUK72_07820.
* 3-O-Methylgallate => Gallate. 3-O-Methylgallate + Tetrahydrofolate <=> Gallate + 5-Methyltetrahydrofolate (R09271, EC 2.1.1.341). Catalysed by vanillate/3-O-methylgallate O-demethylase: MUK72_18085.
